Pathway: Selenocompound metabolism - Mycolicibacterium duvalii
KEGG pathway mdu00450
Organism: Mycolicibacterium duvalii (Prokaryotes > Bacteria > Actinomycetota > Mycolicibacterium)
Genes are placed on KEGG's reference pathway by orthology. The organism may not use every step.
Only part of this genome's gene assignments is listed here.
Class: Metabolism > Metabolism of other amino acids

[Reactions]
* L-Selenocysteine => L-Alanine + Hydrogen selenide. L-Selenocysteine + Reduced acceptor <=> Hydrogen selenide + L-Alanine + Acceptor (R03599, EC 4.4.1.16). Catalysed by cysteine desulfurase / selenocysteine lyase: csd (MDUV_16280).
* Hydrogen selenide => Selenophosphoric acid. ATP + Hydrogen selenide + H2O <=> AMP + Selenophosphoric acid + Orthophosphate (R03595, EC 2.7.9.3). Catalysed by selenide, water dikinase: selD (MDUV_35820).
* L-Seryl-tRNA(Sec) + Selenophosphoric acid => L-Selenocysteinyl-tRNA(Sec). L-Seryl-tRNA(Sec) + Selenophosphoric acid <=> L-Selenocysteinyl-tRNA(Sec) + Orthophosphate (R08219, EC 2.9.1.1). Catalysed by L-seryl-tRNA(Ser) seleniumtransferase: selA (MDUV_35810).
* Selenate => Adenylyl selenate. ATP + Selenate <=> Diphosphate + Adenylyl selenate (R04929, EC 2.7.7.4). Catalysed by bifunctional enzyme CysN/CysC: cysNC (MDUV_02990); sulfate adenylyltransferase subunit 2: cysD (MDUV_02980).
* L-Selenomethionine => Selenomethionyl-tRNA(Met). ATP + L-Selenomethionine + tRNA(Met) <=> AMP + Diphosphate + Selenomethionyl-tRNA(Met) (R04773, EC 6.1.1.10). Catalysed by methionyl-tRNA synthetase: metG (MDUV_53440).
